nucleobase ascorbate transport I

Organism: Zea mays CML322
Source: MaizeGDB_E2P2_CML322 E2P2 pathway table (computationally predicted pathway/genome database)

Identifier: PWY-6237
Pathway class: Transport
References: PMID 11283348, 8721750

Summary (from the reference record of this pathway):
Nucleobase derivatives play important roles in cell energization, senescence, and defense reactions. Nucelobase metabolism is compartmentalized extensively and that suggests that several nucleobase transporters with distinct specificities function in different membranes. The Atpup1 gene was identified from Arabidopsis thaliana. Atpup1 was shown to be a a purine transporter by complementation tests in yeast mutants. Nucleobase transporters have been reported in microbes and fungi and belong to NAT family (nucleobase ascorbate transporters. In Zea mays 13 genes have been identified. Leaf permease 1 is a NAT gene known to play a physiological role in chloroplast development and membrane integrity of Zea mays [PMID 8721750]. It transports uric acid–xanthine with high efficiency [PMID 11283348].

Steps:
1. urate + H+ => urate + H+ (TRANS-RXN-207; transport across a membrane, sides not stored in this copy)
   no enzyme is linked to this step in the database
2. urate + NADH + H+ <=> xanthine + NAD+ + H2O (EC 1.17.1.4; RXN0-901)
   enzyme: xanthine dehydrogenase, encoded by Zm00025ab021920
3. xanthine + H+ => xanthine + H+ (TRANS-RXN-206; transport across a membrane, sides not stored in this copy)
   no enzyme is linked to this step in the database

Genes (1): Zm00025ab021920
